Disease: autosomal dominant nonsyndromic deafness
Species: Mus musculus
Database: Rat Genome Database disease ontology annotations
Description: A nonsyndromic deafness characterized by an autosomal dominant inheritance mode.
Identifier: DOID:0050564
Synonyms: autosomal dominant deafness; AUTOSOMAL DOMINANT NONSYNDROMIC HEARING IMPAIRMENT; AUTOSOMAL DOMINANT NONSYNDROMIC HEARING LOSS; AUTOSOMAL DOMINANT NON-SYNDROMIC SENSORINEURAL DEAFNESS TYPE DFNA
Parent terms: is a nonsyndromic deafness; is a autosomal dominant disease; is a sensorineural hearing loss
Child terms with annotated genes: autosomal dominant auditory neuropathy 1 (1); autosomal dominant nonsyndromic deafness 37 (1); autosomal dominant nonsyndromic deafness 80 (2); autosomal dominant nonsyndromic deafness 82 (1); autosomal dominant nonsyndromic deafness 84 (1); autosomal dominant nonsyndromic deafness 85 (1); autosomal dominant nonsyndromic deafness 87 (1); autosomal dominant nonsyndromic deafness 90 (1); autosomal dominant nonsyndromic deafness 81 (1); autosomal dominant nonsyndromic deafness 83 (1); autosomal dominant nonsyndromic deafness 86 (1); autosomal dominant nonsyndromic deafness 88 (1); autosomal dominant nonsyndromic deafness 89 (1); autosomal dominant nonsyndromic deafness 71 (1); autosomal dominant nonsyndromic deafness 72 (1); autosomal dominant nonsyndromic deafness 73 (1); autosomal dominant nonsyndromic deafness 34 (1); autosomal dominant nonsyndromic deafness 1 (3); autosomal dominant nonsyndromic deafness 10 (1); autosomal dominant nonsyndromic deafness 11 (1); autosomal dominant nonsyndromic deafness 12 (1); autosomal dominant nonsyndromic deafness 13 (1); autosomal dominant nonsyndromic deafness 15 (1); autosomal dominant nonsyndromic deafness 16 (1); autosomal dominant nonsyndromic deafness 17 (1); autosomal dominant nonsyndromic deafness 20 (1); autosomal dominant nonsyndromic deafness 21 (1); autosomal dominant nonsyndromic deafness 22 (1); autosomal dominant nonsyndromic deafness 23 (1); autosomal dominant nonsyndromic deafness 25 (2); autosomal dominant nonsyndromic deafness 27 (1); autosomal dominant nonsyndromic deafness 28 (1); autosomal dominant nonsyndromic deafness 2A (1); autosomal dominant nonsyndromic deafness 2B (1); autosomal dominant nonsyndromic deafness 33 (1); autosomal dominant nonsyndromic deafness 36 (2); autosomal dominant nonsyndromic deafness 3A (2); autosomal dominant nonsyndromic deafness 3B (1); autosomal dominant nonsyndromic deafness 40 (1); autosomal dominant nonsyndromic deafness 41 (1); autosomal dominant nonsyndromic deafness 44 (1); autosomal dominant nonsyndromic deafness 48 (1); autosomal dominant nonsyndromic deafness 4A (2); autosomal dominant nonsyndromic deafness 4B (1); autosomal dominant nonsyndromic deafness 5 (2); autosomal dominant nonsyndromic deafness 50 (1); autosomal dominant nonsyndromic deafness 51 (1); autosomal dominant nonsyndromic deafness 56 (1); autosomal dominant nonsyndromic deafness 6 (1); autosomal dominant nonsyndromic deafness 64 (1); autosomal dominant nonsyndromic deafness 65 (1); autosomal dominant nonsyndromic deafness 66 (1); autosomal dominant nonsyndromic deafness 67 (1); autosomal dominant nonsyndromic deafness 68 (1); autosomal dominant nonsyndromic deafness 69 (1); autosomal dominant nonsyndromic deafness 7 (1); autosomal dominant nonsyndromic deafness 70 (1); autosomal dominant nonsyndromic deafness 9 (1); autosomal dominant nonsyndromic deafness 78 (1); autosomal dominant nonsyndromic deafness 79 (1)
Evidence codes: ISO sequence orthology

Genes annotated directly (14):
- Diablo (diablo, IAP-binding mitochondrial protein): ISO from ClinVar PMID:25741868
- Mitf (melanogenesis associated transcription factor): ISO from ClinVar PMID:25741868
- Wfs1 (wolframin ER transmembrane glycoprotein): ISO from ClinVar PMID:11295831
- Loxhd1 (lipoxygenase homology domains 1): ISO from ClinVar PMID:25741868
- Pde1c (phosphodiesterase 1C): ISO from ClinVar
- Col11a1 (collagen, type XI, alpha 1): ISO from ClinVar PMID:25741868
- Atp2b2 (ATPase, Ca++ transporting, plasma membrane 2): ISO from ClinVar
- P2rx2 (purinergic receptor P2X, ligand-gated ion channel, 2): ISO from ClinVar PMID:30311386
- Atoh1 (atonal bHLH transcription factor 1): ISO from ClinVar PMID:25741868
- Pls1 (plastin 1 (I-isoform)): ISO from ClinVar PMID:30872814
- Abcc1 (ATP-binding cassette, sub-family C member 1): ISO from ClinVar PMID:25741868
- Six1 (sine oculis-related homeobox 1): ISO from ClinVar PMID:25741868
- Myh14 (myosin, heavy polypeptide 14): ISO from ClinVar PMID:15015131
- Myo6 (myosin VI): ISO from ClinVar PMID:25741868

Further genes annotated to more specific terms (59):
- Trpv4 (transient receptor potential cation channel, subfamily V, member 4)
- Eif4ebp3 (eukaryotic translation initiation factor 4E binding protein 3)
- Atp11a (ATPase, class VI, type 11A)
- Slc44a4 (solute carrier family 44, member 4)
- Kitl (kit ligand)
- Col11a2 (collagen, type XI, alpha 2)
- Scd3 (stearoyl-coenzyme A desaturase 3)
- Map1b (microtubule-associated protein 1B)
- Tmc1 (transmembrane channel-like gene family 1)
- Trrap (transformation/transcription domain-associated protein)
- Slc17a8 (solute carrier family 17 (sodium-dependent inorganic phosphate cotransporter), member 8)
- Tmem43 (transmembrane protein 43)
- Rest (RE1-silencing transcription factor)
- Gjb2 (gap junction protein, beta 2)
- Mcm2 (minichromosome maintenance complex component 2)
- Coch (cochlin)
- Pou4f3 (POU domain, class 4, transcription factor 3)
- Homer2 (homer scaffolding protein 2)
- Ccdc50 (coiled-coil domain containing 50)
- Myo1a (myosin IA)
- Epha10 (Eph receptor A10)
- Gsdme (gasdermin E)
- Dmxl2 (Dmx-like 2)
- Myo7a (myosin VIIA)
- Tecta (tectorin alpha)
- Usp48 (ubiquitin specific peptidase 48)
- Myh9 (myosin, heavy polypeptide 9, non-muscle)
- Osbpl2 (oxysterol binding protein-like 2)
- Grhl2 (grainyhead like transcription factor 2)
- Gjb4 (gap junction protein, beta 4)
- Elmod3 (ELMO/CED-12 domain containing 3)
- Myo3a (myosin IIIA)
- Ceacam16 (CEA cell adhesion molecule 16)
- Ripor2 (RHO family interacting cell polarization regulator 2)
- Pi4kb (phosphatidylinositol 4-kinase beta)
- Espn (espin)
- Tnc (tenascin C)
- Diaph1 (diaphanous related formin 1)
- Slc12a2 (solute carrier family 12, member 2)
- Gjb3 (gap junction protein, beta 3)
- Gjb6 (gap junction protein, beta 6)
- Mir96 (microRNA 96)
- Eya4 (EYA transcriptional coactivator and phosphatase 4)
- Crym (crystallin, mu)
- Diaph3 (diaphanous related formin 3)
- Kcnq4 (potassium voltage-gated channel, subfamily Q, member 4)
- Tbc1d24 (TBC1 domain family, member 24)
- Actg1 (actin, gamma, cytoplasmic 1)
- Ptprq (protein tyrosine phosphatase receptor type Q)
- Lmx1a (LIM homeobox transcription factor 1 alpha)
- Dspp (dentin sialophosphoprotein)
- Thoc1 (THO complex 1)
- Greb1l (growth regulation by estrogen in breast cancer-like)
- Nlrp3 (NLR family, pyrin domain containing 3)
- Ush2a (usherin)
- Ecscr (endothelial cell surface expressed chemotaxis and apoptosis regulator)
- Tjp2 (tight junction protein 2)
- Cd164 (CD164 antigen)
- Strc (stereocilin)
